superpathway of L-threonine biosynthesis

Organism: Humulus lupulus
Source: HopCyc enzyme list, placed on PMN pathways by enzyme name (computationally predicted pathway/genome database)

Reactions in order:
[L-aspartate biosynthesis]
1. oxaloacetate + L-glutamate <=> L-aspartate + 2-oxoglutarate (EC 2.6.1.1; ASPAMINOTRANS-RXN)
   enzyme: aspartate transaminase, encoded by 000401F.G13, 002957F.G15, 002417F.G2, 004195F.G1, 006102F.G12, 006032F.G1, 006039F.G2, 000217F.G25, 002410F.G10, 000518F.G8, 000518F.G29, 008123F.G13, 000401F.G19, 000304F.G27, 000419F.G20, 000032F.G84
[L-homoserine biosynthesis]
2. L-aspartate + ATP => L-aspartyl-4-phosphate + ADP (EC 2.7.2.4; ASPARTATEKIN-RXN)
   enzyme: aspartate kinase, encoded by 005193F.G1, 001737F.G33, 001354F.G29, 001342F.G6, 004136F.G30
3. L-aspartyl-4-phosphate + NADPH + H+ <=> L-aspartate 4-semialdehyde + phosphate + NADP+ (EC 1.2.1.11; ASPARTATE-SEMIALDEHYDE-DEHYDROGENASE-RXN)
   enzyme: aspartate-semialdehyde dehydrogenase, encoded by 005973F.G8, 001262F.G10, 005973F.G3, 001262F.G30, 005973F.G19, 001262F.G1
4. L-aspartate 4-semialdehyde + NAD(P)H + H+ => L-homoserine + NAD(P)+ (EC 1.1.1.3; HOMOSERDEHYDROG-RXN)
   enzyme: homoserine dehydrogenase, encoded by 000412F.G35, 000195F.G4, 001342F.G6, 001342F.G7, 000412F.G37
[L-threonine biosynthesis]
5. L-homoserine + ATP => H+ + O-phospho-L-homoserine + ADP (EC 2.7.1.39; HOMOSERKIN-RXN)
   enzyme: homoserine kinase, encoded by 000291F.G40
6. O-phospho-L-homoserine + H2O => phosphate + L-threonine (EC 4.2.3.1; THRESYN-RXN)
   enzyme: threonine synthase, encoded by 002685F.G23

Genes (33): 000401F.G13, 002957F.G15, 002417F.G2, 004195F.G1, 006102F.G12, 006032F.G1, 006039F.G2, 000217F.G25, 002410F.G10, 000518F.G8, 000518F.G29, 008123F.G13, 000401F.G19, 000304F.G27, 000419F.G20, 000032F.G84, 005193F.G1, 001737F.G33, 001354F.G29, 001342F.G6, 004136F.G30, 005973F.G8, 001262F.G10, 005973F.G3, 001262F.G30, 005973F.G19, 001262F.G1, 000412F.G35, 000195F.G4, 001342F.G7, 000412F.G37, 000291F.G40, 002685F.G23

Identifier: THRESYN-PWY
Pathway class: L-threonine Biosynthesis
Sub-pathways: L-aspartate biosynthesis; L-threonine biosynthesis; L-homoserine biosynthesis
Evidence in the reference record: computational

Summary (from the reference record of this pathway):
In AraCyc: The gene(s) encoding for the enzymes involved in threonine biosynthesis in Arabidopsis thaliana and other plants have been cloned followed by subsequent enzyme purification and identification of their functions [PMID 009501134] [PMID 9636674] [PMID 10429206]. The computational assignments of enzymes and genes to the pathway remain to be validated. In the meantime, more information on curated enzymes from other species can be obtained by clicking on the unification link for this pathway in MetaCyc (see below).
